# Edwardsiella ictaluri Ei-47

Carbohydrate-active enzymes of this genome, by CAZy family (locus or protein name [GenBank protein]).
Taxonomy ID: 67780
Lineage: cellular organisms; Bacteria; Pseudomonadati; Pseudomonadota; Gammaproteobacteria; Enterobacterales; Hafniaceae; Edwardsiella
Glycoside Hydrolases (GH) in 23 proteins; GlycosylTransferases (GT) in 30 proteins; Polysaccharide Lyases (PL) in 2 proteins; Carbohydrate Esterases (CE) in 3 proteins; Carbohydrate-Binding Modules (CBM) in 7 proteins

GH3 (2): AAGU67_11995 (BglX) [XHQ38241.1]; AAGU67_08290 (NagZ) [XHQ40606.1]
GH4 (1): AAGU67_15380 [XHQ38798.1]
GH8 (1): AAGU67_16965 (BcsZ) [XHQ39075.1]
GH13 (1): AAGU67_09705 [XHQ37856.1]
GH18+GH18 (1): AAGU67_09845 [XHQ37875.1]
GH20 (1): AAGU67_13150 [XHQ40865.1]
GH23 (3): AAGU67_04300 (MltF) [XHQ39949.1]; AAGU67_03090 (SltY) [XHQ40736.1]; AAGU67_08010 [XHQ40560.1]
GH23+CBM50+CBM50 (1): AAGU67_14340 (MltD) [XHQ38633.1]
GH73 (1): AAGU67_06230 (FlgJ) [XHQ40265.1]
GH77 (1): AAGU67_16575 (MalQ) [XHQ39010.1]
GH102 (1): AAGU67_03990 (MltA) [XHQ39893.1]
GH103 (1): AAGU67_12685 (MltB) [XHQ38366.1]
GH105 (1): AAGU67_12585 [XHQ38346.1]
GH108 (2): AAGU67_10260 [XHQ37937.1]; AAGU67_09170 [XHQ37765.1]
GH154 (1): AAGU67_12600 [XHQ38349.1]
GHnc (1): AAGU67_02750 [XHQ39677.1]
GT2 (3): AAGU67_05825 (MdoH) [XHQ40202.1]; AAGU67_06510 (ArnC) [XHQ40311.1]; AAGU67_00255 [XHQ39261.1]
GT4 (5): AAGU67_00270 [XHQ39264.1]; AAGU67_00285 (fragment) [XHQ39267.1]; AAGU67_06000 [XHQ40233.1]; AAGU67_00265 [XHQ39263.1]; AAGU67_05995 [XHQ40232.1]
GT5 (1): AAGU67_16600 (GlgA) [XHQ39015.1]
GT9 (3): AAGU67_00300 (RfaC) [XHQ39270.1]; AAGU67_00275 (RfaQ) [XHQ39265.1]; AAGU67_00305 (RfaF) [XHQ39271.1]
GT19 (1): AAGU67_04145 (LpxB) [XHQ39924.1]
GT25 (3): AAGU67_05990 [XHQ40231.1]; AAGU67_11475 (fragment) [XHQ38149.1]; AAGU67_11495 [XHQ38151.1]
GT26 (1): AAGU67_00460 (WecG) [XHQ39300.1]
GT28 (1): AAGU67_03605 (MurG) [XHQ39828.1]
GT30 (1): AAGU67_00260 (WaaA) [XHQ39262.1]
GT35 (2): AAGU67_16570 (MalP) [XHQ39009.1]; AAGU67_16605 (GlgP) [XHQ40907.1]
GT51 (3): AAGU67_16380 (MrcA) [XHQ38976.1]; AAGU67_03885 (MrcB) [XHQ39877.1]; AAGU67_03035 (MtgA) [XHQ39730.1]
GT56 (1): AAGU67_00450 [XHQ39298.1]
GT83 (1): AAGU67_06525 (ArnT) [XHQ40314.1]
GT119 (2): AAGU67_13340 (MrdB) [XHQ38461.1]; AAGU67_03600 (FtsW) [XHQ40741.1]
GT120 (1): AAGU67_00455 (WzyE) [XHQ39299.1]
GT121 (1): AAGU67_00295 [XHQ39269.1]
PL8 (2): AAGU67_14790 [XHQ38702.1]; AAGU67_14795 [XHQ38703.1]
CE9 (2): AAGU67_13180 (NagA) [XHQ38438.1]; AAGU67_12580 (NagA) [XHQ38345.1]
CE11 (1): AAGU67_03635 (LpxC) [XHQ39834.1]
CBM34+GH13 (1): AAGU67_04740 (MalZ) [XHQ40754.1]
CBM48+GH13 (2): AAGU67_16585 (GlgB) [XHQ39012.1]; AAGU67_16590 (GlgX) [XHQ39013.1]
CBM50 (2): AAGU67_14590 (NlpD) [XHQ40879.1]; AAGU67_07345 (MepM) [XHQ40444.1]
CBM50+CBM50 (1): AAGU67_01620 (AmiB) [XHQ40726.1]